A KEGG organism pathway
Organism: Streptomyces vietnamensis (Prokaryotes > Bacteria > Actinomycetota > Streptomyces)
Derived from the reference map by orthology, which does not show that the pathway is active here.

Genes:
SVTN_27955: alpha-methylacyl-CoA racemase [K01796; EC 5.1.99.4]
SVTN_31415: carnitine dehydratase [K01796; EC 5.1.99.4]
SVTN_03005: acyl-CoA synthetase [K01897; EC 6.2.1.3]
SVTN_04595: acyl-CoA synthetase [K01897; EC 6.2.1.3]
SVTN_10360: long-chain fatty acid--CoA ligase [K01897; EC 6.2.1.3]
SVTN_12645: AMP-dependent synthetase [K01897; EC 6.2.1.3]
SVTN_16265: long-chain fatty acid--CoA ligase [K01897; EC 6.2.1.3]
SVTN_28845: AMP-dependent synthetase [K01897; EC 6.2.1.3]
SVTN_30150: acyl-CoA synthetase [K01897; EC 6.2.1.3]
SVTN_31060: long-chain fatty acid--CoA ligase [K01897; EC 6.2.1.3]
SVTN_35610: AMP-dependent synthetase [K01897; EC 6.2.1.3]
SVTN_37375: acyl-CoA synthetase [K01897; EC 6.2.1.3]
SVTN_38595: AMP-dependent synthetase [K01897; EC 6.2.1.3]
SVTN_25115: NUDIX hydrolase [K03426; EC 3.6.1.22]
SVTN_36380: alkyldihydroxyacetonephosphate synthase [K00803; EC 2.5.1.26]
SVTN_31495: amino acid oxidase [K00273; EC 1.4.3.3]
SVTN_33545: amino acid oxidase [K00273; EC 1.4.3.3]
SVTN_04075: isocitrate dehydrogenase [K00031; EC 1.1.1.42]
SVTN_13730: hydroxymethylglutaryl-CoA lyase [K01640; EC 4.1.3.4]
SVTN_25235: catalase [K03781; EC 1.11.1.6]
SVTN_30260: catalase [K03781; EC 1.11.1.6]
SVTN_37845: catalase [K03781; EC 1.11.1.6]
SVTN_13030: superoxide dismutase [K04564; EC 1.15.1.1]

This pathway is Peroxisome - Streptomyces vietnamensis.
KEGG pathway svt04146
Class: Cellular Processes > Transport and catabolism
